Organism: Ceratophyllum demersum
Source: MapMan bin assignment (PLAZA 5.0)

Genes assigned to this bin (1):
- CDE02G1377

MapMan bin: Protein modification > targeting peptide maturation > mitochondrion > IMP inner mitochondrial membrane signal peptidase heterodimer > component IMP2
Identifier: 18.11.2.1.2
Parent bin: Protein modification > targeting peptide maturation > mitochondrion > IMP inner mitochondrial membrane signal peptidase heterodimer
